Pathway: alpha-Linolenic acid metabolism - Xanthomonas hawaiiensis
KEGG pathway xha00592
Organism: Xanthomonas hawaiiensis (Prokaryotes > Bacteria > other Gammaproteobacteria > Xanthomonas)
Projected from a reference pathway through KEGG orthologs, so not all of it need apply to this organism.
Only part of this genome's gene assignments is listed here.
Class: Metabolism > Lipid metabolism

## Reactions
* Phosphatidylcholine => (9Z,12Z,15Z)-Octadecatrienoic acid. Phosphatidylcholine + H2O <=> 1-Acyl-sn-glycero-3-phosphocholine + (9Z,12Z,15Z)-Octadecatrienoic acid (R07859, EC 3.1.1.4). Catalysed by phospholipase A1/A2: PG878_08900.
* Phosphatidylcholine => (9Z,12Z,15Z)-Octadecatrienoic acid. Phosphatidylcholine + H2O <=> 2-Acyl-sn-glycero-3-phosphocholine + (9Z,12Z,15Z)-Octadecatrienoic acid (R07860, EC 3.1.1.32). Catalysed by phospholipase A1/A2: PG878_08900.
